A KEGG organism pathway
Organism: Trematomus bernacchii (emerald rockcod) (Eukaryotes > Animals > Fishes > other Teleostei)
Genes are placed on KEGG's reference pathway by orthology. The organism may not use every step.

Interactions and regulation (reference wiring, genes placed by orthology):
Key: -> activation, -| inhibition, => induced expression, =| repressed expression, --- binding, -+- dissociation, ..> indirect effect, -/- lost interaction, ... state change.
cubn --- amn
Cyanocobalamin/Methylcobalamin/Cobamide coenzyme --- cubn
Cyanocobalamin/Methylcobalamin/Cobamide coenzyme --- mmachc
tcn2 --- Cyanocobalamin/Methylcobalamin/Cobamide coenzyme
Retinol --- 117470043 [RBP2]

Genes:
lrata (117481521): lecithin retinol acyltransferase a [K00678; EC 2.3.1.135]
si:dkey-30k22.5 (117481522): lecithin retinol acyltransferase family protein [K00678; EC 2.3.1.135]
117477819: biotinidase-like [K01435; EC 3.5.1.12]
117478235: biotinidase-like isoform X1 [K01435; EC 3.5.1.12]
117469215: multidrug resistance-associated protein 1-like [K05665; EC 7.6.2.3]
abcc1 (117469260): multidrug resistance-associated protein 1 isoform X1 [K05665; EC 7.6.2.3]
abcc6a (117482473): multidrug resistance-associated protein 1 [K05665; EC 7.6.2.3]
abcd4 (117492633): ATP-binding cassette sub-family D member 4 [K05678; EC 7.6.2.8]
117499344: ATP-binding cassette sub-family D member 4-like [K05678; EC 7.6.2.8]
zgc:162608 (117470447): uncharacterized protein zgc:162608 [K08760]
apoa4a (117477528): apolipoprotein A-IV a [K08760]
scarb1 (117499317): scavenger receptor class B member 1 isoform X1 [K13885]
slc5a6a (117489076): solute carrier family 5 (sodium-dependent multivitamin transporter), member 6 [K14386]
slc5a6b (117497118): solute carrier family 5 (sodium-dependent multivitamin transporter), member 6 [K14386]
apoba (117485554): LOW QUALITY PROTEIN: apolipoprotein B-100 [K14462]
slc19a1 (117499126): solute carrier family 19 (folate transporter), member 1 [K14609]
slc19a3b (117469962): solute carrier family 19 (thiamine transporter), member 2/3 [K14610]
slc19a3a (117470008): solute carrier family 19 (thiamine transporter), member 2/3 [K14610]
slc19a2 (117477423): solute carrier family 19 (thiamine transporter), member 2/3 [K14610]
117495104: solute carrier family 19 (thiamine transporter), member 2/3 [K14610]
slc23a1 (117490706): solute carrier family 23 (nucleobase transporter), member 1 [K14611]
zgc:110789 (117491744): solute carrier family 23 (nucleobase transporter), member 1 [K14611]
si:dkey-106n21.1 (117497205): solute carrier family 23 (nucleobase transporter), member 1 [K14611]
slc46a1 (117470324): MFS transporter, PCFT/HCP family, solute carrier family 46 (folate transporter), member 1 [K14613]
cubn (117498487): cubilin [K14616]
lmbrd1 (117499664): LMBR1 domain-containing protein 1 [K14617]
mmachc (117496211): methylmalonic aciduria and homocystinuria type C protein homolog [K14618; EC 1.16.1.6, 2.5.1.151]
tcn2 (117496816): transcobalamin-2 [K14619]
slc52a3-2a (117478104): riboflavin transporter 2 [K14620]
slc52a3-2b (117480625): riboflavin transporter 2 [K14620]
plb1 (117472103): phospholipase B1, membrane-associated [K14621; EC 3.1.1.4, 3.1.1.5]
117474604: phospholipase B1, membrane-associated-like isoform X1 [K14621; EC 3.1.1.4, 3.1.1.5]
117486911: phospholipase B1, membrane-associated-like [K14621; EC 3.1.1.4, 3.1.1.5]
117470043: retinol binding protein 2 [K14622]
amn (117492398): protein amnionless [K18259]

The pathway described above: Vitamin digestion and absorption - Trematomus bernacchii (emerald rockcod)
KEGG pathway tben04977
Class: Organismal Systems > Digestive system

Vitamins are a diverse and chemically unrelated group of organic substances that share a common feature of being essential for normal health and well-being. They catalyze numerous biochemical reactions. Because humans and other mammals cannot synthesize these compounds (except for some synthesis of niacin), they must obtain them from exogenous sources via intestinal absorption. Vitamins are classified based on their solubility in water or fat. Most of the water-soluble vitamins are transported across the small intestinal membrane by carrier-mediated mechanisms, but vitamin B12, cobalamin, is transported by a receptor-mediated mechanism. Intestinal absorption of fat-soluble vitamins requires all of the processes needed for fat absorption. After digestion, these vitamins and the products of pancreatic hydrolysis of triglycerides (TG) are emulsified by bile salts to form mixed micelles which are taken up by intestinal enterocytes and incorporated into chylomicrons (CM). CM are then secreted into the lymphatic system, and finally moves into the plasma.
